One subsystem of EMBL GEMs Mycetocola saprophilus NRRL B 24119, a genome-scale metabolic model of Mycetocola saprophilus NRRL B 24119: 9 reactions and 10 genes.
The model file names no subsystems; reactions are grouped by the subsystem or pathway that their identifiers have in BiGG, VMH, KEGG or MetaCyc, so a group may be only a fragment of its pathway.

1. 2-dehydro-3-deoxy-phosphogluconate aldolase, EC 4.1.2.55
   2-Dehydro-3-deoxy-D-gluconate 6-phosphate => Glyceraldehyde 3-phosphate + Pyruvate  (cytosol)
   Genes: WP_081863770.1 or WP_081863775.1

2. Transaldolase, EC 2.2.1.2
   Glyceraldehyde 3-phosphate + Sedoheptulose 7-phosphate <=> D-Erythrose 4-phosphate + D-Fructose 6-phosphate  (cytosol)
   Genes: WP_030143382.1

3. Transketolase, EC 2.2.1.1
   D-Erythrose 4-phosphate + D-Xylulose 5-phosphate <=> D-Fructose 6-phosphate + Glyceraldehyde 3-phosphate  (cytosol)
   Genes: WP_030143383.1

4. Transketolase, EC 2.2.1.1
   Alpha-D-Ribose 5-phosphate + D-Xylulose 5-phosphate <=> Glyceraldehyde 3-phosphate + Sedoheptulose 7-phosphate  (cytosol)
   Genes: WP_030143383.1

5. Glucose 6-phosphate dehydrogenase, EC 1.1.1.49
   D-Glucose 6-phosphate + Nicotinamide adenine dinucleotide phosphate <=> 6-phospho-D-glucono-1,5-lactone + H+ + Nicotinamide adenine dinucleotide phosphate - reduced  (cytosol)
   Genes: WP_030143380.1

6. 6-phosphogluconolactonase, EC 3.1.1.31
   6-phospho-D-glucono-1,5-lactone + H2O => 6-Phospho-D-gluconate + H+  (cytosol)
   Genes: WP_030143378.1

7. Phosphogluconate dehydrogenase, EC 1.1.1.44
   6-Phospho-D-gluconate + Nicotinamide adenine dinucleotide phosphate => CO2 + Nicotinamide adenine dinucleotide phosphate - reduced + D-Ribulose 5-phosphate  (cytosol)
   Genes: WP_030147574.1 or WP_051701615.1

8. Ribulose 5-phosphate 3-epimerase, EC 5.1.3.1
   D-Ribulose 5-phosphate <=> D-Xylulose 5-phosphate  (cytosol)
   Genes: WP_030143513.1

9. Ribose-5-phosphate isomerase, EC 5.3.1.6
   Alpha-D-Ribose 5-phosphate <=> D-Ribulose 5-phosphate  (cytosol)
   Genes: WP_030148811.1

Genes: WP_081863770.1, WP_081863775.1, WP_030143380.1, WP_030147574.1, WP_051701615.1, WP_030143378.1, WP_030143513.1, WP_030148811.1, WP_030143382.1, WP_030143383.1

Subsystem: Pentose phosphate pathway